# Protein translocation > chloroplast > inner envelope TIC translocation system > AAA-ATPase motor complex > malate dehydrogenase component

Organism: Petunia axillaris
Source: MapMan bin assignment (PLAZA 5.0)

Genes assigned to this bin (1):
- Peaxi162Scf00274g00052

Identifier: 23.1.3.4.3
Parent bin: Protein translocation > chloroplast > inner envelope TIC translocation system > AAA-ATPase motor complex
